Organism: Saccharum spontaneum
Source: MapMan bin assignment (PLAZA 5.0)

Cofactor (4):
Sspon.04G0000810-1A, Sspon.04G0030730-1C, Sspon.04G0030730-1P, Sspon.04G0030730-2D

Cofactor (3):
Sspon.04G0010240-1A Sspon.04G0010240-2B Sspon.04G0010240-3D

Cofactor (2):
Sspon.01G0021130-1A, Sspon.01G0021130-2C

Cofactor (2):
Sspon.04G0017340-1A, Sspon.04G0034010-1C

MapMan bin: Cytoskeleton organisation > actin and tubulin folding > post-CCT Tubulin folding pathway > TFC tubulin folding cofactors
Identifier: 20.3.3.1
Parent bin: Cytoskeleton organisation > actin and tubulin folding > post-CCT Tubulin folding pathway
Child terms with annotated genes: Cytoskeleton organisation > actin and tubulin folding > post-CCT Tubulin folding pathway > TFC tubulin folding cofactors > cofactor (TFC-A) (4); Cytoskeleton organisation > actin and tubulin folding > post-CCT Tubulin folding pathway > TFC tubulin folding cofactors > cofactor (TFC-C) (3); Cytoskeleton organisation > actin and tubulin folding > post-CCT Tubulin folding pathway > TFC tubulin folding cofactors > cofactor (TFC-D) (2); Cytoskeleton organisation > actin and tubulin folding > post-CCT Tubulin folding pathway > TFC tubulin folding cofactors > cofactor (TFC-E) (2)
